ABC transporters - Pseudomonas denitrificans (nom. rej.)
KEGG pathway pden02010
Organism: Pseudomonas denitrificans (nom. rej.) (Prokaryotes > Bacteria > other Gammaproteobacteria > Halopseudomonas)
Projected from a reference pathway through KEGG orthologs, so not all of it need apply to this organism.
Class: Environmental Information Processing > Membrane transport

The ATP-binding cassette (ABC) transporters form one of the largest known protein families, and are widespread in bacteria, archaea, and eukaryotes. They couple ATP hydrolysis to active transport of a wide variety of substrates such as ions, sugars, lipids, sterols, peptides, proteins, and drugs. The structure of a prokaryotic ABC transporter usually consists of three components; typically two integral membrane proteins each having six transmembrane segments, two peripheral proteins that bind and hydrolyze ATP, and a periplasmic (or lipoprotein) substrate-binding protein. Many of the genes for the three components form operons as in fact observed in many bacterial and archaeal genomes. On the other hand, in a typical eukaryotic ABC transporter, the membrane spanning protein and the ATP-binding protein are fused, forming a multi-domain protein with the membrane-spanning domain (MSD) and the nucleotide-binding domain (NBD).

## Interactions and regulation (reference wiring, genes placed by orthology)
* Sulfate/Thiosulfate is linked to the complex of F1C79_23020 [cysA] + cysW + cysT + F1C79_02915 [cysP] (relation type not given).
* Orthophosphate is linked to the complex of F1C79_07570 [pstB]/F1C79_23530 [pstB] + pstA + pstC/F1C79_23540 [pstC] + pstS/F1C79_04945 [pstS]/F1C79_23545 [pstS] (relation type not given).
* L-Glutamine is linked to the complex of glnQ + glnP + glnH (relation type not given).
* Orthophosphoric monoester is linked to the complex of phnC/F1C79_16770 [phnC] + phnE/F1C79_16775 [phnE] + phnD/F1C79_16765 [phnD] (relation type not given).
* Taurine is linked to the complex of F1C79_20125 [tauB] + F1C79_20120 [tauC] + tauA (relation type not given).
* Alkanesulfonate is linked to the complex of ssuB group (ssuB, F1C79_06950 [ssuB], F1C79_10180 [ssuB], F1C79_15105 [ssuB], F1C79_25955 [ssuB]) + ssuC group (ssuC, F1C79_10185 [ssuC], F1C79_15110 [ssuC], F1C79_25960 [ssuC], F1C79_25965 [ssuC]) + F1C79_06960 [ssuA] group (F1C79_06960 [ssuA], F1C79_08400 [ssuA], F1C79_10190 [ssuA], F1C79_15095 [ssuA], F1C79_15115 [ssuA], F1C79_26000 [ssuA]) (relation type not given).
* L-Glutamate/L-Aspartate is linked to the complex of F1C79_29500 [gltL] + F1C79_29510 [gltJ] + F1C79_29505 [gltK] + F1C79_29515 [gltI] (relation type not given).
* Spermidine/Putrescine is linked to the complex of F1C79_10905 [potA] group (F1C79_10905 [potA], F1C79_19950 [potA], F1C79_22725 [potA], F1C79_29115 [potA]) + F1C79_10915 [potB] group (F1C79_10915 [potB], F1C79_19945 [potB], F1C79_22730 [potB], F1C79_26225 [potB], F1C79_29125 [potB]) + F1C79_10910 [potC] group (F1C79_10910 [potC], F1C79_19940 [potC], F1C79_22735 [potC], F1C79_26230 [potC], F1C79_29130 [potC]) + F1C79_10920 [potD] group (F1C79_10920 [potD], F1C79_19935 [potD], F1C79_22740 [potD], F1C79_26235 [potD], F1C79_29120 [potD]) (relation type not given).
* Fe3+ is linked to the complex of F1C79_02420 [afuC] + F1C79_02425 [afuB]/F1C79_26350 [afuB] + F1C79_26340 [afuA] (relation type not given).
* Molybdate is linked to the complex of modC + modB + modA (relation type not given).
* L-Cystine is linked to the complex of yecC + tcyL + tcyJ (relation type not given).
* L-Amino acid is linked to the complex of F1C79_17745 [aapP] + F1C79_17750 [aapM] + F1C79_17755 [aapQ] + F1C79_17760 [aapJ] (relation type not given).
* Putrescine is linked to the complex of F1C79_22835 [potI] + potA + F1C79_06645 [potF] group (F1C79_06645 [potF], F1C79_06655 [potF], F1C79_07435 [potF], F1C79_10390 [potF], F1C79_11510 [potF], F1C79_15230 [potF], F1C79_15295 [potF], F1C79_20480 [potF], F1C79_22850 [potF], F1C79_22855 [potF], F1C79_22885 [potF], F1C79_24190 [potF]) + F1C79_22840 [potH] (relation type not given).
* L-Arginine/L-Ornithine is linked to the complex of F1C79_02275 [aotP] + F1C79_02260 [aotQ] + F1C79_02265 [aotM] + F1C79_17810 [aotJ] (relation type not given).
* Maltose/Maltodextrin is linked to F1C79_02615 [msmX] (relation type not given).
* Betaine/Choline/L-Proline is linked to the complex of choV/F1C79_21830 [proV] + choW/F1C79_21835 [proW] + choX group (choX, F1C79_15745 [proX], F1C79_21840 [proX], F1C79_21855 [proX], F1C79_24220 [proX], F1C79_24225 [proX], F1C79_24800 [proX]) (relation type not given).
* Betaine/Choline/L-Proline is linked to the complex of F1C79_30255 [opuA] + F1C79_30240 [opuBD]/F1C79_30250 [opuBD] + F1C79_30245 [opuC] (relation type not given).
* Galactose oligosaccharide/Cyclomaltodextrin/Maltodextrin is linked to F1C79_02615 [msmX] (relation type not given).
* Hydroxyproline is linked to the complex of F1C79_29245 [lhpP] + F1C79_29235 [lhpM] + F1C79_29225 [lhpO] + F1C79_29230 [lhpN] (relation type not given).
* L-Lysine/L-Arginine/L-Ornithine is linked to the complex of F1C79_22075 [putative lysine/arginine/ornithine/histidine/octopine transport system permease protein] + F1C79_22065 [putative lysine/arginine/ornithine/histidine/octopine transport system ATP-binding protein] + F1C79_22080 [putative lysine/arginine/ornithine/histidine/octopine transport system permease protein] + F1C79_22070 [putative lysine/arginine/ornithine/histidine/octopine transport system substrate-binding protein] (relation type not given).
* L-Valine/L-Leucine/L-Isoleucine is linked to the complex of F1C79_16815 [livF]/F1C79_20740 [livF] + F1C79_16810 [livG]/F1C79_20745 [livG] + livM/F1C79_16805 [livM] + livH/F1C79_20755 [livH] + F1C79_16795 [livK]/F1C79_20760 [livK]/F1C79_31790 [livK] (relation type not given).
* Melibiose/Raffinose/Isomaltotriose is linked to F1C79_02615 [msmX] (relation type not given).
* Mannitol/D-Sorbitol is linked to F1C79_02615 [msmX] (relation type not given).
* D-Methionine is linked to the complex of F1C79_05040 [metN]/F1C79_25515 [metN] + F1C79_05035 [metI]/F1C79_05070 [metI]/F1C79_25510 [metI] + F1C79_05045 [metQ] group (F1C79_05045 [metQ], F1C79_05065 [metQ], F1C79_20075 [metQ], F1C79_25505 [metQ]) (relation type not given).
* Urea is linked to the complex of urtE + urtD + urtC + urtB + urtA (relation type not given).
* Sucrose/Maltose/alpha,alpha-Trehalose is linked to F1C79_02615 [msmX] (relation type not given).
* Dipeptide/Heme/5-Aminolevulinate is linked to the complex of F1C79_30335 [dppF] + F1C79_30345 [dppC] + F1C79_23340 [dppA] group (F1C79_23340 [dppA], F1C79_30355 [dppA], F1C79_30365 [dppA], F1C79_30385 [dppA]) (relation type not given).
* Cellobiose is linked to F1C79_02615 [msmX] (relation type not given).
* alpha-1,5-L-Arabinobiose/alpha-1,5-L-Arabinotriose/alpha-1,5-L-Arabinotetraose is linked to F1C79_02615 [msmX] (relation type not given).
* Chitobiose is linked to F1C79_02615 [msmX] (relation type not given).
* Phospholipid is linked to the complex of F1C79_16375 [mlaF]/F1C79_30610 [mlaF] + mlaE/F1C79_16370 [mlaE] + F1C79_30625 [mlaC] + mlaD/F1C79_16380 [mlaD] + F1C79_30630 [mlaB] (relation type not given).
* D-Glucose/D-Mannose is linked to the complex of F1C79_02615 [msmX] + F1C79_02610 [gtsC] + F1C79_02605 [gtsB] + F1C79_02600 [gtsA] (relation type not given).

## Genes
* F1C79_02915: sulfate ABC transporter substrate-binding protein [K02048]
* F1C79_23005: sulfate ABC transporter substrate-binding protein [K23163]
* cysT (F1C79_23010): sulfate ABC transporter permease subunit CysT [K02046]
* cysW (F1C79_23015): sulfate ABC transporter permease subunit CysW [K02047]
* F1C79_23020: sulfate ABC transporter ATP-binding protein [K02045; EC 7.3.2.3]
* tauA (F1C79_20130): taurine ABC transporter substrate-binding protein [K15551]
* F1C79_20120: ABC transporter permease subunit [K15552]
* F1C79_20125: ATP-binding cassette domain-containing protein [K10831; EC 7.6.2.7]
* F1C79_06960: nitrate ABC transporter substrate-binding protein [K15553]
* F1C79_08400: sulfonate ABC transporter substrate-binding protein [K15553]
* F1C79_10190: PhnD/SsuA/transferrin family substrate-binding protein [K15553]
* F1C79_15095: sulfonate ABC transporter substrate-binding protein [K15553]
* F1C79_15115: aliphatic sulfonate ABC transporter substrate-binding protein [K15553]
* F1C79_26000: PhnD/SsuA/transferrin family substrate-binding protein [K15553]
* F1C79_10185: ABC transporter permease [K15554]
* ssuC (F1C79_15085): aliphatic sulfonate ABC transporter permease SsuC [K15554]
* F1C79_15110: ABC transporter permease [K15554]
* F1C79_25960: ABC transporter permease [K15554]
* F1C79_25965: ABC transporter permease [K15554]
* F1C79_06950: ABC transporter ATP-binding protein [K15555; EC 7.6.2.14]
* F1C79_10180: ABC transporter ATP-binding protein [K15555; EC 7.6.2.14]
* ssuB (F1C79_15080): aliphatic sulfonates ABC transporter ATP-binding protein [K15555; EC 7.6.2.14]
* F1C79_15105: ABC transporter ATP-binding protein [K15555; EC 7.6.2.14]
* F1C79_25955: ABC transporter ATP-binding protein [K15555; EC 7.6.2.14]
* modA (F1C79_02795): molybdate ABC transporter substrate-binding protein [K02020]
* modB (F1C79_02800): molybdate ABC transporter permease subunit [K02018]
* modC (F1C79_02805): molybdenum ABC transporter ATP-binding protein [K02017; EC 7.3.2.5]
* F1C79_26340: Fe(3+) ABC transporter substrate-binding protein [K02012]
* F1C79_02425: putative 2-aminoethylphosphonate ABC transporter permease subunit [K02011]
* F1C79_26350: iron ABC transporter permease [K02011]
* F1C79_02420: putative 2-aminoethylphosphonate ABC transporter ATP-binding protein [K02010; EC 7.2.2.7]
* F1C79_10920: spermidine/putrescine ABC transporter substrate-binding protein [K11069]
* F1C79_19935: extracellular solute-binding protein [K11069]
* F1C79_22740: extracellular solute-binding protein [K11069]
* F1C79_26235: extracellular solute-binding protein [K11069]
* F1C79_29120: spermidine/putrescine ABC transporter substrate-binding protein [K11069]
* F1C79_10910: ABC transporter permease [K11070]
* F1C79_19940: ABC transporter permease [K11070]
* F1C79_22735: ABC transporter permease [K11070]
* F1C79_26230: ABC transporter permease [K11070]
* F1C79_29130: ABC transporter permease [K11070]
* F1C79_10915: ABC transporter permease [K11071]
* F1C79_19945: ABC transporter permease [K11071]
* F1C79_22730: ABC transporter permease [K11071]
* F1C79_26225: ABC transporter permease [K11071]
* F1C79_29125: ABC transporter permease [K11071]
* F1C79_10905: ABC transporter ATP-binding protein [K11072; EC 7.6.2.11]
* F1C79_19950: ABC transporter ATP-binding protein [K11072; EC 7.6.2.11]
* F1C79_22725: ABC transporter ATP-binding protein [K11072; EC 7.6.2.11]
* F1C79_29115: ABC transporter ATP-binding protein [K11072; EC 7.6.2.11]
* F1C79_06645: polyamine ABC transporter substrate-binding protein [K11073]
* F1C79_06655: polyamine ABC transporter substrate-binding protein [K11073]
* F1C79_07435: extracellular solute-binding protein [K11073]
* F1C79_10390: polyamine ABC transporter substrate-binding protein [K11073]
* F1C79_11510: polyamine ABC transporter substrate-binding protein [K11073]
* F1C79_15230: extracellular solute-binding protein [K11073]
* F1C79_15295: polyamine ABC transporter substrate-binding protein [K11073]
* F1C79_20480: polyamine ABC transporter substrate-binding protein [K11073]
* F1C79_22850: polyamine ABC transporter substrate-binding protein [K11073]
* F1C79_22855: polyamine ABC transporter substrate-binding protein [K11073]
* F1C79_22885: polyamine ABC transporter substrate-binding protein [K11073]
* F1C79_24190: polyamine ABC transporter substrate-binding protein [K11073]
* F1C79_22835: ABC transporter permease subunit [K11074]
* F1C79_22840: ABC transporter permease subunit [K11075]
* potA (F1C79_22845): polyamine ABC transporter ATP-binding protein [K11076; EC 7.6.2.16]
* F1C79_15745: glycine betaine ABC transporter substrate-binding protein [K02002]
* F1C79_21840: ABC transporter substrate-binding protein [K02002]
* F1C79_21855: ABC transporter substrate-binding protein [K02002]
* F1C79_24220: choline ABC transporter substrate-binding protein [K02002]
* F1C79_24225: choline ABC transporter substrate-binding protein [K02002]
* choX (F1C79_24330): choline ABC transporter substrate-binding protein [K02002]
* F1C79_24800: choline ABC transporter substrate-binding protein [K02002]
* F1C79_21835: proline/glycine betaine ABC transporter permease [K02001]
* choW (F1C79_24215): choline ABC transporter permease subunit [K02001]
* F1C79_21830: glycine betaine/L-proline ABC transporter ATP-binding protein [K02000; EC 7.6.2.9]
* choV (F1C79_24210): choline ABC transporter ATP-binding protein [K02000; EC 7.6.2.9]
* F1C79_30245: glycine betaine ABC transporter substrate-binding protein [K05845]
* F1C79_30240: ABC transporter permease [K05846]
* F1C79_30250: ABC transporter permease [K05846]
* F1C79_30255: ABC transporter ATP-binding protein [K05847; EC 7.6.2.9]
* F1C79_02615: ABC transporter ATP-binding protein [K10112; EC 7.5.2.-]
* F1C79_30625: ABC transporter substrate-binding protein [K07323]
* F1C79_16380: MCE family protein [K02067]
* mlaD (F1C79_30620): outer membrane lipid asymmetry maintenance protein MlaD [K02067]
* F1C79_16370: MlaE family lipid ABC transporter permease subunit [K02066]
* mlaE (F1C79_30615): lipid asymmetry maintenance ABC transporter permease subunit MlaE [K02066]
* F1C79_30630: STAS domain-containing protein [K07122]
* F1C79_16375: ATP-binding cassette domain-containing protein [K02065]
* F1C79_30610: ATP-binding cassette domain-containing protein [K02065]
* F1C79_02600: carbohydrate ABC transporter substrate-binding protein [K17315]
* F1C79_02605: sugar ABC transporter permease [K17316]
* F1C79_02610: carbohydrate ABC transporter permease [K17317]
* F1C79_04945: OmpA family protein [K02040]
* pstS (F1C79_07585): phosphate ABC transporter substrate-binding protein PstS [K02040]
* F1C79_23545: phosphate ABC transporter substrate-binding protein PstS [K02040]
* pstC (F1C79_07580): phosphate ABC transporter permease subunit PstC [K02037]
* F1C79_23540: ABC transporter permease subunit [K02037]
* pstA (F1C79_07575): phosphate ABC transporter permease PstA [K02038]
* pstA (F1C79_23535): phosphate ABC transporter permease PstA [K02038]
* F1C79_07570: phosphate ABC transporter ATP-binding protein [K02036; EC 7.3.2.1]
* F1C79_23530: phosphate ABC transporter ATP-binding protein [K02036; EC 7.3.2.1]
* phnD (F1C79_12265): phosphonate ABC transporter substrate-binding protein [K02044]
* F1C79_16765: putative selenate ABC transporter substrate-binding protein [K02044]
* phnE (F1C79_12275): phosphonate ABC transporter, permease protein PhnE [K02042]
* F1C79_16775: ABC transporter permease [K02042]
* phnE (F1C79_16780): phosphonate ABC transporter, permease protein PhnE [K02042]
* phnC (F1C79_12270): phosphonate ABC transporter ATP-binding protein [K02041; EC 7.3.2.2]
* F1C79_16770: phosphonate ABC transporter ATP-binding protein [K02041; EC 7.3.2.2]
* glnH (F1C79_00350): glutamine ABC transporter substrate-binding protein GlnH [K10036]
* glnP (F1C79_00355): glutamine ABC transporter permease GlnP [K10037]
* glnQ (F1C79_00360): glutamine ABC transporter ATP-binding protein GlnQ [K10038; EC 7.4.2.1]
* F1C79_29515: glutamate/aspartate ABC transporter substrate-binding protein [K10001]
* F1C79_29505: ABC transporter permease subunit [K10002]
* F1C79_29510: amino acid ABC transporter permease [K10003]
* F1C79_29500: amino acid ABC transporter ATP-binding protein [K10004; EC 7.4.2.1]
* F1C79_17760: amino acid ABC transporter substrate-binding protein [K09969]
* F1C79_17755: amino acid ABC transporter permease [K09970]
* F1C79_17750: amino acid ABC transporter permease [K09971]
* F1C79_17745: amino acid ABC transporter ATP-binding protein [K09972; EC 7.4.2.1]
* tcyJ (F1C79_16410): cystine ABC transporter substrate-binding protein [K02424]
* tcyL (F1C79_16415): cystine ABC transporter permease [K10009]
* yecC (F1C79_16420): L-cystine ABC transporter ATP-binding protein YecC [K10010; EC 7.4.2.1]
* F1C79_17810: ABC transporter substrate-binding protein [K10022]
* F1C79_02265: ABC transporter permease [K10023]
* F1C79_02260: ABC transporter permease [K10024]
* F1C79_02275: ABC transporter ATP-binding protein [K10025; EC 7.4.2.1]
* F1C79_22070: ABC transporter substrate-binding protein [K23055]
* F1C79_22075: ABC transporter permease [K23056]
* F1C79_22080: ABC transporter permease [K23057]
* F1C79_22065: ABC transporter ATP-binding protein [K23058; EC 7.4.2.1]
* F1C79_29245: transporter substrate-binding domain-containing protein [K23061]
* F1C79_29235: amino acid ABC transporter permease [K23062]
* F1C79_29230: amino acid ABC transporter permease [K23063]
* F1C79_29225: amino acid ABC transporter ATP-binding protein [K23064; EC 7.4.2.1]
* F1C79_16795: branched-chain amino acid ABC transporter substrate-binding protein [K01999]
* F1C79_20760: branched-chain amino acid ABC transporter substrate-binding protein [K01999]
* F1C79_31790: ABC transporter substrate-binding protein [K01999]
* livH (F1C79_16800): high-affinity branched-chain amino acid ABC transporter permease LivH [K01997]
* F1C79_20755: branched-chain amino acid ABC transporter permease LivH [K01997]
* F1C79_16805: high-affinity branched-chain amino acid ABC transporter permease LivM [K01998]
* livM (F1C79_20750): high-affinity branched-chain amino acid ABC transporter permease LivM [K01998]
* F1C79_16810: ABC transporter ATP-binding protein [K01995]
* F1C79_20745: ATP-binding cassette domain-containing protein [K01995]
* F1C79_16815: ATP-binding cassette domain-containing protein [K01996]
* F1C79_20740: ABC transporter ATP-binding protein [K01996]
* F1C79_05045: MetQ/NlpA family ABC transporter substrate-binding protein [K02073]
* F1C79_05065: ABC transporter substrate-binding protein [K02073]
* F1C79_20075: MetQ/NlpA family lipoprotein [K02073]
* F1C79_25505: ABC transporter substrate-binding protein [K02073]
* F1C79_05035: ABC transporter permease [K02072]
* F1C79_05070: ABC transporter permease [K02072]
* F1C79_25510: ABC transporter permease [K02072]
* F1C79_05040: ATP-binding cassette domain-containing protein [K02071]
* F1C79_25515: methionine ABC transporter ATP-binding protein [K02071]
* urtA (F1C79_20550): urea ABC transporter substrate-binding protein [K11959]
* urtB (F1C79_20555): urea ABC transporter permease subunit UrtB [K11960]
* urtC (F1C79_20560): urea ABC transporter permease subunit UrtC [K11961]
* urtD (F1C79_20565): urea ABC transporter ATP-binding protein UrtD [K11962]
* urtE (F1C79_20570): urea ABC transporter ATP-binding subunit UrtE [K11963]
* F1C79_23340: ABC transporter substrate-binding protein [K12368]
* F1C79_30355: ABC transporter substrate-binding protein [K12368]
* F1C79_30365: ABC transporter substrate-binding protein [K12368]
* F1C79_30385: ABC transporter substrate-binding protein [K12368]
* F1C79_30345: ABC transporter permease subunit [K12370]
* F1C79_30335: ABC transporter ATP-binding protein [K12372]
* F1C79_04200: ABC transporter substrate-binding protein [K13893]

## Compounds on the reference map, across all species
Orthophosphate; L-Glutamate; D-Glucose; Heme; Manganese; Glycine; Zinc cation; L-Alanine; L-Lysine; L-Aspartate; Glutathione; Sulfate; L-Arginine; L-Glutamine; L-Serine; Copper; L-Ornithine; L-Phenylalanine; Urea; Nitrite; Sucrose; sn-Glycerol 3-phosphate; D-Fructose; Oligopeptide; Dipeptide; Choline; Glycerol; Biotin; D-Ribose; L-Leucine; Putrescine; L-Histidine; myo-Inositol; N-Acetyl-D-glucosamine; L-Proline; L-Amino acid; D-Mannose; Cobalt ion; D-Xylose; L-Valine; Cellobiose; L-Threonine; Maltose; Adenosine; Lactose; Nitrate; Taurine; Riboflavin; L-Arabinose; HCO3-; Nickel; Inosine; Uridine; Spermidine; Thiosulfate; Deoxyguanosine; D-Galacturonate; Lipopolysaccharide; Thiamine; Xylitol; Guanosine; Mannitol; L-Isoleucine; 5-Aminolevulinate; Pectate; Cytidine; Carnitine; L-Cystine; Raffinose; Erythritol; Deoxyuridine; Deoxyadenosine; Betaine; D-Sorbitol; D-Methionine; Phospholipid; Deoxycytidine; Choline sulfate; Cyclomaltodextrin; alpha,alpha-Trehalose; Orthophosphoric monoester; Hydroxyproline; Inositol 1-phosphate; 4-Trimethylammoniobutanoate; 4-Amino-5-hydroxymethyl-2-methylpyrimidine; Sodium cation; Cyanate; D-Allose; Phthalate; Xylobiose; Bacitracin; Chitobiose; Nopaline; D-Rhamnose; Xanthosine; Lipoprotein; Maltotriose; Maltodextrin; Oleandomycin; Isomaltotriose; Digalacturonate; 2-Aminoethylphosphonate; Galactose oligosaccharide; Methyl beta-D-galactoside; (E)-4-(Trimethylammonio)but-2-enoate; Octopine; Ciprofloxacin; Melibiose; Deoxyinosine; Vitamin B12; Fe(III)hydroxamate; Fe(III)dicitrate; Fe-enterobactin; Molybdate; Norfloxacin; Capsular polysaccharide; Lipo-oligosaccharide; Teichoic acid; Hemine; Sparfloxacin; Moxifloxacin; Polymyxin B; Colistin sulfate; Fe2+; Fe3+; Alkanesulfonate; Coelichelin; AI-2; Mannopine; Nickel(2+); N-Formyl-4-amino-5-aminomethyl-2-methylpyrimidine; alpha-1,5-L-Arabinobiose; alpha-1,5-L-Arabinotriose; alpha-1,5-L-Arabinotetraose; Aldotetraouronic acid; Tungstate; D-Galactofuranose; S-Methyl-L-cysteine; Maltotetraose
